Cholesterol biosynthesis in Smithornis capensis

Class: Steroid biosynthesis. Proteins placed by automatic annotation (unreviewed entries).

Member: diphosphomevalonate decarboxylase (EC 4.1.1.33). Genes: Mvd (SMICAP_R12449, A0A7K8QXI2)
  (R)-5-diphosphomevalonate + ATP = isopentenyl diphosphate + ADP + CO2 + phosphate [RHEA:23732]
Member: 7-dehydrocholesterol reductase (EC 1.3.1.21). Genes: Dhcr7 (SMICAP_R02221, A0A7K8QQZ9)
  cholesterol + NADP(+) = 7-dehydrocholesterol + NADPH + H(+) [RHEA:23984]
  7-dehydrodesmosterol + NADPH + H(+) = desmosterol + NADP(+) [RHEA:46740]
Member: Delta(14)-sterol reductase (EC 1.3.1.70). Genes: Lbr (SMICAP_R09338, A0A7K8QJ02)
  5alpha-cholest-8,14-dien-3beta-ol + NADPH + H(+) = 5alpha-cholest-8-en-3beta-ol + NADP(+) [RHEA:46456]
  4,4-dimethyl-8,14-cholestadien-3beta-ol + NADPH + H(+) = 4,4-dimethyl-5alpha-cholest-8-en-3beta-ol + NADP(+) [RHEA:46812]
  4,4-dimethyl-5alpha-cholesta-8,24-dien-3beta-ol + NADP(+) = 4,4-dimethyl-5alpha-cholesta-8,14,24-trien-3beta-ol + NADPH + H(+) [RHEA:18561]
